gene21091-v1.0-hybrid targets
Fragaria vesca, PlantRegMap

Method: promoter motif matches that lie in conserved elements or pass the FunTFBS conservation filter

Targets with a functional binding site (FunTFBS) (167):
gene00387-v1.0-hybrid, gene00540-v1.0-hybrid, gene00735-v1.0-hybrid, gene01400-v1.0-hybrid, gene01667-v1.0-hybrid, gene01715-v1.0-hybrid, gene01769-v1.0-hybrid, gene01850-v1.0-hybrid, gene01896-v1.0-hybrid, gene02045-v1.0-hybrid, gene02046-v1.0-hybrid, gene02470-v1.0-hybrid, gene02485-v1.0-hybrid, gene02486-v1.0-hybrid, gene02558-v1.0-hybrid, gene02684-v1.0-hybrid, gene03198-v1.0-hybrid, gene03199-v1.0-hybrid, gene03626-v1.0-hybrid, gene03666-v1.0-hybrid, gene03668-v1.0-hybrid, gene03888-v1.0-hybrid, gene03979-v1.0-hybrid, gene04197-v1.0-hybrid, gene04472-v1.0-hybrid,
gene04506-v1.0-hybrid, gene04555-v1.0-hybrid, gene05013-v1.0-hybrid, gene05104-v1.0-hybrid, gene05285-v1.0-hybrid, gene05481-v1.0-hybrid, gene05549-v1.0-hybrid, gene05550-v1.0-hybrid, gene06435-v1.0-hybrid, gene06570-v1.0-hybrid, gene06693-v1.0-hybrid, gene07068-v1.0-hybrid, gene08077-v1.0-hybrid, gene08099-v1.0-hybrid, gene08100-v1.0-hybrid, gene08473-v1.0-hybrid, gene08474-v1.0-hybrid, gene08663-v1.0-hybrid, gene08868-v1.0-hybrid, gene09020-v1.0-hybrid, gene09132-v1.0-hybrid, gene09133-v1.0-hybrid, gene09494-v1.0-hybrid, gene09498-v1.0-hybrid, gene09525-v1.0-hybrid,
gene09563-v1.0-hybrid, gene09848-v1.0-hybrid, gene10535-v1.0-hybrid, gene10536-v1.0-hybrid, gene10576-v1.0-hybrid, gene10893-v1.0-hybrid, gene11054-v1.0-hybrid, gene11282-v1.0-hybrid, gene11286-v1.0-hybrid, gene11625-v1.0-hybrid, gene11783-v1.0-hybrid, gene11913-v1.0-hybrid, gene12149-v1.0-hybrid, gene12685-v1.0-hybrid, gene12763-v1.0-hybrid, gene13037-v1.0-hybrid, gene13254-v1.0-hybrid, gene13349-v1.0-hybrid, gene13420-v1.0-hybrid, gene13826-v1.0-hybrid, gene13904-v1.0-hybrid, gene14546-v1.0-hybrid, gene14668-v1.0-hybrid, gene14669-v1.0-hybrid, gene14806-v1.0-hybrid,
gene15379-v1.0-hybrid, gene15458-v1.0-hybrid, gene15977-v1.0-hybrid, gene16040-v1.0-hybrid, gene16327-v1.0-hybrid, gene16466-v1.0-hybrid, gene16572-v1.0-hybrid, gene16780-v1.0-hybrid, gene17041-v1.0-hybrid, gene17366-v1.0-hybrid, gene17424-v1.0-hybrid, gene17569-v1.0-hybrid, gene17686-v1.0-hybrid, gene17938-v1.0-hybrid, gene18087-v1.0-hybrid, gene18225-v1.0-hybrid, gene18281-v1.0-hybrid, gene18286-v1.0-hybrid, gene19027-v1.0-hybrid, gene19048-v1.0-hybrid, gene19226-v1.0-hybrid, gene19254-v1.0-hybrid, gene19490-v1.0-hybrid, gene19590-v1.0-hybrid, gene20117-v1.0-hybrid,
gene20240-v1.0-hybrid, gene20470-v1.0-hybrid, gene20505-v1.0-hybrid, gene20609-v1.0-hybrid, gene20738-v1.0-hybrid, gene20913-v1.0-hybrid, gene20914-v1.0-hybrid, gene20926-v1.0-hybrid, gene20990-v1.0-hybrid, gene21349-v1.0-hybrid, gene21430-v1.0-hybrid, gene21521-v1.0-hybrid, gene22408-v1.0-hybrid, gene22744-v1.0-hybrid, gene22767-v1.0-hybrid, gene23072-v1.0-hybrid, gene23495-v1.0-hybrid, gene23797-v1.0-hybrid, gene23903-v1.0-hybrid, gene23927-v1.0-hybrid, gene24010-v1.0-hybrid, gene24024-v1.0-hybrid, gene24324-v1.0-hybrid, gene24679-v1.0-hybrid, gene24689-v1.0-hybrid,
gene25209-v1.0-hybrid, gene25210-v1.0-hybrid, gene25507-v1.0-hybrid, gene25540-v1.0-hybrid, gene25595-v1.0-hybrid, gene25596-v1.0-hybrid, gene25883-v1.0-hybrid, gene25907-v1.0-hybrid, gene25920-v1.0-hybrid, gene26478-v1.0-hybrid, gene26519-v1.0-hybrid, gene26665-v1.0-hybrid, gene26714-v1.0-hybrid, gene27150-v1.0-hybrid, gene27462-v1.0-hybrid, gene28181-v1.0-hybrid, gene28229-v1.0-hybrid, gene28351-v1.0-hybrid, gene28497-v1.0-hybrid, gene28547-v1.0-hybrid, gene28589-v1.0-hybrid, gene28651-v1.0-hybrid, gene28703-v1.0-hybrid, gene28948-v1.0-hybrid, gene28949-v1.0-hybrid,
gene29150-v1.0-hybrid, gene29195-v1.0-hybrid, gene29498-v1.0-hybrid, gene29981-v1.0-hybrid, gene30082-v1.0-hybrid, gene30285-v1.0-hybrid, gene30522-v1.0-hybrid, gene31013-v1.0-hybrid, gene31204-v1.0-hybrid, gene31662-v1.0-hybrid, gene31679-v1.0-hybrid, gene31681-v1.0-hybrid, gene31856-v1.0-hybrid, gene32022-v1.0-hybrid, gene32657-v1.0-hybrid, gene32677-v1.0-hybrid, gene34653-v1.0-hybrid

Targets with a motif in a conserved element (970):
gene06318-v1.0-hybrid, gene14787-v1.0-hybrid, gene04260-v1.0-hybrid, gene18348-v1.0-hybrid, gene28189-v1.0-hybrid, gene00876-v1.0-hybrid, gene16777-v1.0-hybrid, gene21343-v1.0-hybrid, gene28594-v1.0-hybrid, gene26285-v1.0-hybrid, gene26364-v1.0-hybrid, gene31984-v1.0-hybrid, gene07647-v1.0-hybrid, gene04306-v1.0-hybrid, gene05153-v1.0-hybrid, gene09862-v1.0-hybrid, gene15221-v1.0-hybrid, gene21761-v1.0-hybrid, gene16091-v1.0-hybrid, gene34745-v1.0-hybrid, gene14691-v1.0-hybrid, gene28656-v1.0-hybrid, gene29654-v1.0-hybrid, gene13901-v1.0-hybrid, gene03056-v1.0-hybrid,
gene32527-v1.0-hybrid, gene23326-v1.0-hybrid, gene07970-v1.0-hybrid, gene15987-v1.0-hybrid, gene05400-v1.0-hybrid, gene08489-v1.0-hybrid, gene11375-v1.0-hybrid, gene29614-v1.0-hybrid, gene23876-v1.0-hybrid, gene27613-v1.0-hybrid, gene05280-v1.0-hybrid, gene24405-v1.0-hybrid, gene11021-v1.0-hybrid, gene05698-v1.0-hybrid, gene20255-v1.0-hybrid, gene13945-v1.0-hybrid, gene22003-v1.0-hybrid, gene09209-v1.0-hybrid, gene06871-v1.0-hybrid, gene30315-v1.0-hybrid, gene03702-v1.0-hybrid, gene19891-v1.0-hybrid, gene13177-v1.0-hybrid, gene07997-v1.0-hybrid, gene15169-v1.0-hybrid,
gene23961-v1.0-hybrid, gene15580-v1.0-hybrid, gene22034-v1.0-hybrid, gene29738-v1.0-hybrid, gene31270-v1.0-hybrid, gene26958-v1.0-hybrid, gene25152-v1.0-hybrid, gene12408-v1.0-hybrid, gene07556-v1.0-hybrid, gene26440-v1.0-hybrid, gene31205-v1.0-hybrid, gene00539-v1.0-hybrid, gene11389-v1.0-hybrid, gene12103-v1.0-hybrid, gene21597-v1.0-hybrid, gene22500-v1.0-hybrid, gene11422-v1.0-hybrid, gene20296-v1.0-hybrid, gene14157-v1.0-hybrid, gene27510-v1.0-hybrid, gene29092-v1.0-hybrid, gene11266-v1.0-hybrid, gene03069-v1.0-hybrid, gene13903-v1.0-hybrid, gene26956-v1.0-hybrid,
gene18144-v1.0-hybrid, gene13812-v1.0-hybrid, gene08695-v1.0-hybrid, gene25356-v1.0-hybrid, gene32597-v1.0-hybrid, gene26423-v1.0-hybrid, gene03638-v1.0-hybrid, gene22427-v1.0-hybrid, gene23712-v1.0-hybrid, gene15994-v1.0-hybrid, gene14624-v1.0-hybrid, gene09385-v1.0-hybrid, gene27722-v1.0-hybrid, gene03969-v1.0-hybrid, gene32089-v1.0-hybrid, gene08322-v1.0-hybrid, gene23228-v1.0-hybrid, gene18103-v1.0-hybrid, gene30040-v1.0-hybrid, gene28333-v1.0-hybrid, gene14440-v1.0-hybrid, gene24474-v1.0-hybrid, gene31535-v1.0-hybrid, gene16314-v1.0-hybrid, gene18049-v1.0-hybrid,
gene01053-v1.0-hybrid, gene09578-v1.0-hybrid, gene24310-v1.0-hybrid, gene32051-v1.0-hybrid, gene28997-v1.0-hybrid, gene26955-v1.0-hybrid, gene04271-v1.0-hybrid, gene13173-v1.0-hybrid, gene00881-v1.0-hybrid, gene28218-v1.0-hybrid, gene12492-v1.0-hybrid, gene08600-v1.0-hybrid, gene30850-v1.0-hybrid, gene34912-v1.0-hybrid, gene16273-v1.0-hybrid, gene11610-v1.0-hybrid, gene05163-v1.0-hybrid, gene13948-v1.0-hybrid, gene28306-v1.0-hybrid, gene02236-v1.0-hybrid, gene07415-v1.0-hybrid, gene32338-v1.0-hybrid, gene09726-v1.0-hybrid, gene26876-v1.0-hybrid, gene28450-v1.0-hybrid,
gene11017-v1.0-hybrid, gene18626-v1.0-hybrid, gene27750-v1.0-hybrid, gene23027-v1.0-hybrid, gene15724-v1.0-hybrid, gene16058-v1.0-hybrid, gene11299-v1.0-hybrid, gene21265-v1.0-hybrid, gene13950-v1.0-hybrid, gene32457-v1.0-hybrid, gene31988-v1.0-hybrid, gene05781-v1.0-hybrid, gene10248-v1.0-hybrid, gene34972-v1.0-hybrid, gene23871-v1.0-hybrid, gene03597-v1.0-hybrid, gene04372-v1.0-hybrid, gene15620-v1.0-hybrid, gene10487-v1.0-hybrid, gene30928-v1.0-hybrid, gene26325-v1.0-hybrid, gene23253-v1.0-hybrid, gene03639-v1.0-hybrid, gene12762-v1.0-hybrid, gene26865-v1.0-hybrid,
gene05926-v1.0-hybrid, gene21431-v1.0-hybrid, gene32599-v1.0-hybrid, gene03913-v1.0-hybrid, gene01163-v1.0-hybrid, gene27194-v1.0-hybrid, gene32409-v1.0-hybrid, gene24744-v1.0-hybrid, gene24654-v1.0-hybrid, gene28268-v1.0-hybrid, gene08238-v1.0-hybrid, gene25325-v1.0-hybrid, gene19199-v1.0-hybrid, gene11313-v1.0-hybrid, gene11440-v1.0-hybrid, gene12529-v1.0-hybrid, gene01669-v1.0-hybrid, gene28315-v1.0-hybrid, gene27599-v1.0-hybrid, gene05358-v1.0-hybrid, gene15240-v1.0-hybrid, gene24044-v1.0-hybrid, gene29814-v1.0-hybrid, gene30204-v1.0-hybrid, gene09239-v1.0-hybrid,
gene04538-v1.0-hybrid, gene22075-v1.0-hybrid, gene02672-v1.0-hybrid, gene08785-v1.0-hybrid, gene23878-v1.0-hybrid, gene22529-v1.0-hybrid, gene23174-v1.0-hybrid, gene32386-v1.0-hybrid, gene06510-v1.0-hybrid, gene26866-v1.0-hybrid, gene34335-v1.0-hybrid, gene07978-v1.0-hybrid, gene27473-v1.0-hybrid, gene24490-v1.0-hybrid, gene11482-v1.0-hybrid, gene30914-v1.0-hybrid, gene10269-v1.0-hybrid, gene29043-v1.0-hybrid, gene09111-v1.0-hybrid, gene29584-v1.0-hybrid, gene03278-v1.0-hybrid, gene06334-v1.0-hybrid, gene06068-v1.0-hybrid, gene29569-v1.0-hybrid, gene26879-v1.0-hybrid,
gene14769-v1.0-hybrid, gene28581-v1.0-hybrid, gene12051-v1.0-hybrid, gene24323-v1.0-hybrid, gene23910-v1.0-hybrid, gene14886-v1.0-hybrid, gene03793-v1.0-hybrid, gene14564-v1.0-hybrid, gene12400-v1.0-hybrid, gene07957-v1.0-hybrid, gene29463-v1.0-hybrid, gene25122-v1.0-hybrid, gene04385-v1.0-hybrid, gene01630-v1.0-hybrid, gene20434-v1.0-hybrid, gene22809-v1.0-hybrid, gene01033-v1.0-hybrid, gene35016-v1.0-hybrid, gene09148-v1.0-hybrid, gene23111-v1.0-hybrid, gene04420-v1.0-hybrid, gene30747-v1.0-hybrid, gene31297-v1.0-hybrid, gene18214-v1.0-hybrid, gene10081-v1.0-hybrid,
gene15487-v1.0-hybrid, gene05598-v1.0-hybrid, gene10890-v1.0-hybrid, gene24620-v1.0-hybrid, gene11942-v1.0-hybrid, gene01569-v1.0-hybrid, gene02658-v1.0-hybrid, gene17991-v1.0-hybrid, gene05978-v1.0-hybrid, gene26015-v1.0-hybrid, gene17178-v1.0-hybrid, gene16806-v1.0-hybrid, gene02449-v1.0-hybrid, gene30426-v1.0-hybrid, gene29450-v1.0-hybrid, gene17835-v1.0-hybrid, gene10939-v1.0-hybrid, gene13412-v1.0-hybrid, gene01771-v1.0-hybrid, gene03695-v1.0-hybrid, gene26130-v1.0-hybrid, gene20259-v1.0-hybrid, gene20918-v1.0-hybrid, gene20992-v1.0-hybrid, gene05024-v1.0-hybrid,
gene03165-v1.0-hybrid, gene03034-v1.0-hybrid, gene15309-v1.0-hybrid, gene27209-v1.0-hybrid, gene05765-v1.0-hybrid, gene23909-v1.0-hybrid, gene19053-v1.0-hybrid, gene25809-v1.0-hybrid, gene14924-v1.0-hybrid, gene25742-v1.0-hybrid, gene08741-v1.0-hybrid, gene04414-v1.0-hybrid, gene10854-v1.0-hybrid, gene04312-v1.0-hybrid, gene18188-v1.0-hybrid, gene16497-v1.0-hybrid, gene22115-v1.0-hybrid, gene24272-v1.0-hybrid, gene02397-v1.0-hybrid, gene23663-v1.0-hybrid, gene21963-v1.0-hybrid, gene09372-v1.0-hybrid, gene24858-v1.0-hybrid, gene07892-v1.0-hybrid, gene11788-v1.0-hybrid,
gene14512-v1.0-hybrid, gene01659-v1.0-hybrid, gene16798-v1.0-hybrid, gene18299-v1.0-hybrid, gene26880-v1.0-hybrid, gene17613-v1.0-hybrid, gene16676-v1.0-hybrid, gene03763-v1.0-hybrid, gene20154-v1.0-hybrid, gene25785-v1.0-hybrid, gene28552-v1.0-hybrid, gene17646-v1.0-hybrid, gene23860-v1.0-hybrid, gene32303-v1.0-hybrid, gene24036-v1.0-hybrid, gene26297-v1.0-hybrid, gene23197-v1.0-hybrid, gene19157-v1.0-hybrid, gene07328-v1.0-hybrid, gene10558-v1.0-hybrid, gene03647-v1.0-hybrid, gene23980-v1.0-hybrid, gene29451-v1.0-hybrid, gene11858-v1.0-hybrid, gene03324-v1.0-hybrid,
gene25139-v1.0-hybrid, gene17114-v1.0-hybrid, gene22945-v1.0-hybrid, gene13790-v1.0-hybrid, gene10870-v1.0-hybrid, gene03406-v1.0-hybrid, gene23660-v1.0-hybrid, gene10624-v1.0-hybrid, gene11908-v1.0-hybrid, gene12769-v1.0-hybrid, gene22692-v1.0-hybrid, gene19634-v1.0-hybrid, gene21620-v1.0-hybrid, gene18326-v1.0-hybrid, gene04906-v1.0-hybrid, gene21218-v1.0-hybrid, gene04392-v1.0-hybrid, gene20736-v1.0-hybrid, gene14159-v1.0-hybrid, gene11298-v1.0-hybrid, gene13305-v1.0-hybrid, gene15288-v1.0-hybrid, gene01953-v1.0-hybrid, gene05837-v1.0-hybrid, gene31985-v1.0-hybrid,
gene08632-v1.0-hybrid, gene18000-v1.0-hybrid, gene22271-v1.0-hybrid, gene18782-v1.0-hybrid, gene03708-v1.0-hybrid, gene20864-v1.0-hybrid, gene03806-v1.0-hybrid, gene15420-v1.0-hybrid, gene21025-v1.0-hybrid, gene11762-v1.0-hybrid, gene08519-v1.0-hybrid, gene22295-v1.0-hybrid, gene02662-v1.0-hybrid, gene15747-v1.0-hybrid, gene00703-v1.0-hybrid, gene14570-v1.0-hybrid, gene30382-v1.0-hybrid, gene19887-v1.0-hybrid, gene10508-v1.0-hybrid, gene15334-v1.0-hybrid, gene06553-v1.0-hybrid, gene08730-v1.0-hybrid, gene26643-v1.0-hybrid, gene02093-v1.0-hybrid, gene14913-v1.0-hybrid,
gene10457-v1.0-hybrid, gene15990-v1.0-hybrid, gene14683-v1.0-hybrid, gene11777-v1.0-hybrid, gene00261-v1.0-hybrid, gene06719-v1.0-hybrid, gene29725-v1.0-hybrid, gene17076-v1.0-hybrid, gene27879-v1.0-hybrid, gene31841-v1.0-hybrid, gene13953-v1.0-hybrid, gene09646-v1.0-hybrid, gene30915-v1.0-hybrid, gene08599-v1.0-hybrid, gene07865-v1.0-hybrid, gene15142-v1.0-hybrid, gene30665-v1.0-hybrid, gene24407-v1.0-hybrid, gene20859-v1.0-hybrid, gene10533-v1.0-hybrid, gene02694-v1.0-hybrid, gene31401-v1.0-hybrid, gene21741-v1.0-hybrid, gene11840-v1.0-hybrid, gene13022-v1.0-hybrid,
gene26124-v1.0-hybrid, gene16517-v1.0-hybrid, gene27168-v1.0-hybrid, gene24619-v1.0-hybrid, gene02431-v1.0-hybrid, gene21415-v1.0-hybrid, gene08917-v1.0-hybrid, gene25040-v1.0-hybrid, gene07518-v1.0-hybrid, gene25797-v1.0-hybrid, gene10138-v1.0-hybrid, gene22410-v1.0-hybrid, gene23468-v1.0-hybrid, gene08415-v1.0-hybrid, gene20012-v1.0-hybrid, gene34898-v1.0-hybrid, gene11761-v1.0-hybrid, gene18274-v1.0-hybrid, gene10938-v1.0-hybrid, gene31032-v1.0-hybrid, gene01361-v1.0-hybrid, gene31087-v1.0-hybrid, gene16338-v1.0-hybrid, gene23720-v1.0-hybrid, gene31794-v1.0-hybrid,
gene34841-v1.0-hybrid, gene12864-v1.0-hybrid, gene18778-v1.0-hybrid, gene09651-v1.0-hybrid, gene03862-v1.0-hybrid, gene20860-v1.0-hybrid, gene19573-v1.0-hybrid, gene12942-v1.0-hybrid, gene31212-v1.0-hybrid, gene18424-v1.0-hybrid, gene32083-v1.0-hybrid, gene14239-v1.0-hybrid, gene14028-v1.0-hybrid, gene14081-v1.0-hybrid, gene15152-v1.0-hybrid, gene30807-v1.0-hybrid, gene28603-v1.0-hybrid, gene27561-v1.0-hybrid, gene23655-v1.0-hybrid, gene31900-v1.0-hybrid, gene14123-v1.0-hybrid, gene31428-v1.0-hybrid, gene12066-v1.0-hybrid, gene15268-v1.0-hybrid, gene27559-v1.0-hybrid,
gene09549-v1.0-hybrid, gene05899-v1.0-hybrid, gene17506-v1.0-hybrid, gene05693-v1.0-hybrid, gene30818-v1.0-hybrid, gene09755-v1.0-hybrid, gene00230-v1.0-hybrid, gene30489-v1.0-hybrid, gene15603-v1.0-hybrid, gene13176-v1.0-hybrid, gene02257-v1.0-hybrid, gene13486-v1.0-hybrid, gene07703-v1.0-hybrid, gene09433-v1.0-hybrid, gene26333-v1.0-hybrid, gene23252-v1.0-hybrid, gene14680-v1.0-hybrid, gene27851-v1.0-hybrid, gene10962-v1.0-hybrid, gene18510-v1.0-hybrid, gene19225-v1.0-hybrid, gene21738-v1.0-hybrid, gene16057-v1.0-hybrid, gene24032-v1.0-hybrid, gene04883-v1.0-hybrid,
gene13225-v1.0-hybrid, gene10365-v1.0-hybrid, gene14511-v1.0-hybrid, gene31989-v1.0-hybrid, gene14194-v1.0-hybrid, gene31191-v1.0-hybrid, gene05275-v1.0-hybrid, gene31987-v1.0-hybrid, gene25490-v1.0-hybrid, gene24095-v1.0-hybrid, gene19158-v1.0-hybrid, gene32397-v1.0-hybrid, gene24362-v1.0-hybrid, gene07687-v1.0-hybrid, gene20972-v1.0-hybrid, gene18431-v1.0-hybrid, gene31055-v1.0-hybrid, gene21763-v1.0-hybrid, gene28415-v1.0-hybrid, gene25656-v1.0-hybrid, gene30211-v1.0-hybrid, gene32237-v1.0-hybrid, gene01186-v1.0-hybrid, gene22917-v1.0-hybrid, gene29711-v1.0-hybrid,
gene11996-v1.0-hybrid, gene12054-v1.0-hybrid, gene27474-v1.0-hybrid, gene30727-v1.0-hybrid, gene15647-v1.0-hybrid, gene24931-v1.0-hybrid, gene17018-v1.0-hybrid, gene25796-v1.0-hybrid, gene20965-v1.0-hybrid, gene08227-v1.0-hybrid, gene19376-v1.0-hybrid, gene30179-v1.0-hybrid, gene28735-v1.0-hybrid, gene24054-v1.0-hybrid, gene16494-v1.0-hybrid, gene07395-v1.0-hybrid, gene21532-v1.0-hybrid, gene10601-v1.0-hybrid, gene28221-v1.0-hybrid, gene27778-v1.0-hybrid, gene13895-v1.0-hybrid, gene13267-v1.0-hybrid, gene04870-v1.0-hybrid, gene11769-v1.0-hybrid, gene17405-v1.0-hybrid,
gene14710-v1.0-hybrid, gene31192-v1.0-hybrid, gene08682-v1.0-hybrid, gene28472-v1.0-hybrid, gene20329-v1.0-hybrid, gene02498-v1.0-hybrid, gene17975-v1.0-hybrid, gene21590-v1.0-hybrid, gene26054-v1.0-hybrid, gene08265-v1.0-hybrid, gene08428-v1.0-hybrid, gene33942-v1.0-hybrid, gene11222-v1.0-hybrid, gene13266-v1.0-hybrid, gene34140-v1.0-hybrid, gene26733-v1.0-hybrid, gene30201-v1.0-hybrid, gene30526-v1.0-hybrid, gene16505-v1.0-hybrid, gene05093-v1.0-hybrid, gene18375-v1.0-hybrid, gene03276-v1.0-hybrid, gene25886-v1.0-hybrid, gene27738-v1.0-hybrid, gene15954-v1.0-hybrid,
gene20793-v1.0-hybrid, gene09811-v1.0-hybrid, gene08652-v1.0-hybrid, gene13611-v1.0-hybrid, gene00641-v1.0-hybrid, gene19706-v1.0-hybrid, gene06142-v1.0-hybrid, gene21395-v1.0-hybrid, gene29729-v1.0-hybrid, gene23920-v1.0-hybrid, gene29735-v1.0-hybrid, gene06384-v1.0-hybrid, gene13513-v1.0-hybrid, gene03187-v1.0-hybrid, gene26647-v1.0-hybrid, gene25643-v1.0-hybrid, gene15485-v1.0-hybrid, gene15510-v1.0-hybrid, gene15728-v1.0-hybrid, gene22409-v1.0-hybrid, gene06643-v1.0-hybrid, gene08770-v1.0-hybrid, gene15887-v1.0-hybrid, gene15315-v1.0-hybrid, gene25099-v1.0-hybrid,
gene07900-v1.0-hybrid, gene19447-v1.0-hybrid, gene10697-v1.0-hybrid, gene15537-v1.0-hybrid, gene13925-v1.0-hybrid, gene12838-v1.0-hybrid, gene28393-v1.0-hybrid, gene04790-v1.0-hybrid, gene20037-v1.0-hybrid, gene15124-v1.0-hybrid, gene22205-v1.0-hybrid, gene06348-v1.0-hybrid, gene02384-v1.0-hybrid, gene29851-v1.0-hybrid, gene21169-v1.0-hybrid, gene30273-v1.0-hybrid, gene10855-v1.0-hybrid, gene12058-v1.0-hybrid, gene14439-v1.0-hybrid, gene21782-v1.0-hybrid, gene04222-v1.0-hybrid, gene05756-v1.0-hybrid, gene00561-v1.0-hybrid, gene14424-v1.0-hybrid, gene29671-v1.0-hybrid,
gene24074-v1.0-hybrid, gene10429-v1.0-hybrid, gene10055-v1.0-hybrid, gene07923-v1.0-hybrid, gene03445-v1.0-hybrid, gene00188-v1.0-hybrid, gene28193-v1.0-hybrid, gene30406-v1.0-hybrid, gene08075-v1.0-hybrid, gene19710-v1.0-hybrid, gene09248-v1.0-hybrid, gene14915-v1.0-hybrid, gene03548-v1.0-hybrid, gene30796-v1.0-hybrid, gene08000-v1.0-hybrid, gene11376-v1.0-hybrid, gene23657-v1.0-hybrid, gene29864-v1.0-hybrid, gene30909-v1.0-hybrid, gene16286-v1.0-hybrid, gene18482-v1.0-hybrid, gene12479-v1.0-hybrid, gene16789-v1.0-hybrid, gene25729-v1.0-hybrid, gene21064-v1.0-hybrid,
gene09338-v1.0-hybrid, gene00545-v1.0-hybrid, gene12845-v1.0-hybrid, gene31611-v1.0-hybrid, gene02355-v1.0-hybrid, gene08542-v1.0-hybrid, gene21194-v1.0-hybrid, gene01827-v1.0-hybrid, gene23498-v1.0-hybrid, gene00598-v1.0-hybrid, gene12404-v1.0-hybrid, gene08049-v1.0-hybrid, gene09397-v1.0-hybrid, gene02387-v1.0-hybrid, gene22755-v1.0-hybrid, gene14709-v1.0-hybrid, gene05304-v1.0-hybrid, gene09807-v1.0-hybrid, gene08991-v1.0-hybrid, gene13264-v1.0-hybrid, gene15581-v1.0-hybrid, gene15536-v1.0-hybrid, gene16362-v1.0-hybrid, gene05267-v1.0-hybrid, gene02277-v1.0-hybrid,
gene12619-v1.0-hybrid, gene23549-v1.0-hybrid, gene20462-v1.0-hybrid, gene22058-v1.0-hybrid, gene30694-v1.0-hybrid, gene31556-v1.0-hybrid, gene30039-v1.0-hybrid, gene29835-v1.0-hybrid, gene11045-v1.0-hybrid, gene11383-v1.0-hybrid, gene19922-v1.0-hybrid, gene12076-v1.0-hybrid, gene22004-v1.0-hybrid, gene11030-v1.0-hybrid, gene29701-v1.0-hybrid, gene04896-v1.0-hybrid, gene04185-v1.0-hybrid, gene26538-v1.0-hybrid, gene01492-v1.0-hybrid, gene26308-v1.0-hybrid, gene17764-v1.0-hybrid, gene27871-v1.0-hybrid, gene19444-v1.0-hybrid, gene20979-v1.0-hybrid, gene34377-v1.0-hybrid,
gene15490-v1.0-hybrid, gene03575-v1.0-hybrid, gene24121-v1.0-hybrid, gene32412-v1.0-hybrid, gene06080-v1.0-hybrid, gene32190-v1.0-hybrid, gene11714-v1.0-hybrid, gene18259-v1.0-hybrid, gene12102-v1.0-hybrid, gene00583-v1.0-hybrid, gene21687-v1.0-hybrid, gene19205-v1.0-hybrid, gene08430-v1.0-hybrid, gene16425-v1.0-hybrid, gene09076-v1.0-hybrid, gene04231-v1.0-hybrid, gene10243-v1.0-hybrid, gene18755-v1.0-hybrid, gene31491-v1.0-hybrid, gene26546-v1.0-hybrid, gene14901-v1.0-hybrid, gene18341-v1.0-hybrid, gene12511-v1.0-hybrid, gene05110-v1.0-hybrid, gene25276-v1.0-hybrid,
gene18343-v1.0-hybrid, gene03179-v1.0-hybrid, gene07643-v1.0-hybrid, gene24433-v1.0-hybrid, gene18425-v1.0-hybrid, gene34695-v1.0-hybrid, gene10853-v1.0-hybrid, gene26842-v1.0-hybrid, gene25786-v1.0-hybrid, gene03876-v1.0-hybrid, gene23826-v1.0-hybrid, gene26062-v1.0-hybrid, gene13166-v1.0-hybrid, gene23227-v1.0-hybrid, gene30765-v1.0-hybrid, gene24631-v1.0-hybrid, gene02689-v1.0-hybrid, gene30229-v1.0-hybrid, gene21570-v1.0-hybrid, gene28188-v1.0-hybrid, gene18176-v1.0-hybrid, gene24994-v1.0-hybrid, gene12943-v1.0-hybrid, gene18856-v1.0-hybrid, gene22700-v1.0-hybrid,
gene04894-v1.0-hybrid, gene31111-v1.0-hybrid, gene30860-v1.0-hybrid, gene21168-v1.0-hybrid, gene30261-v1.0-hybrid, gene08037-v1.0-hybrid, gene27060-v1.0-hybrid, gene04840-v1.0-hybrid, gene21247-v1.0-hybrid, gene11108-v1.0-hybrid, gene03845-v1.0-hybrid, gene34788-v1.0-hybrid, gene01761-v1.0-hybrid, gene23733-v1.0-hybrid, gene12269-v1.0-hybrid, gene30766-v1.0-hybrid, gene09366-v1.0-hybrid, gene30893-v1.0-hybrid, gene28180-v1.0-hybrid, gene10630-v1.0-hybrid, gene23995-v1.0-hybrid, gene08416-v1.0-hybrid, gene03863-v1.0-hybrid, gene24174-v1.0-hybrid, gene30456-v1.0-hybrid,
gene30622-v1.0-hybrid, gene06418-v1.0-hybrid, gene05076-v1.0-hybrid, gene20600-v1.0-hybrid, gene00818-v1.0-hybrid, gene02575-v1.0-hybrid, gene14538-v1.0-hybrid, gene10130-v1.0-hybrid, gene11555-v1.0-hybrid, gene31343-v1.0-hybrid, gene06451-v1.0-hybrid, gene16157-v1.0-hybrid, gene10826-v1.0-hybrid, gene08502-v1.0-hybrid, gene06588-v1.0-hybrid, gene30053-v1.0-hybrid, gene03778-v1.0-hybrid, gene15035-v1.0-hybrid, gene25140-v1.0-hybrid, gene04391-v1.0-hybrid, gene11483-v1.0-hybrid, gene01041-v1.0-hybrid, gene14808-v1.0-hybrid, gene29283-v1.0-hybrid, gene25027-v1.0-hybrid,
gene20230-v1.0-hybrid, gene03729-v1.0-hybrid, gene26532-v1.0-hybrid, gene16968-v1.0-hybrid, gene06020-v1.0-hybrid, gene26950-v1.0-hybrid, gene26998-v1.0-hybrid, gene07488-v1.0-hybrid, gene15051-v1.0-hybrid, gene16244-v1.0-hybrid, gene27809-v1.0-hybrid, gene06030-v1.0-hybrid, gene08861-v1.0-hybrid, gene00732-v1.0-hybrid, gene02700-v1.0-hybrid, gene28151-v1.0-hybrid, gene03889-v1.0-hybrid, gene21464-v1.0-hybrid, gene17787-v1.0-hybrid, gene01890-v1.0-hybrid, gene30681-v1.0-hybrid, gene21361-v1.0-hybrid, gene25675-v1.0-hybrid, gene25633-v1.0-hybrid, gene11335-v1.0-hybrid,
gene20850-v1.0-hybrid, gene30370-v1.0-hybrid, gene03403-v1.0-hybrid, gene29702-v1.0-hybrid, gene34580-v1.0-hybrid, gene12793-v1.0-hybrid, gene31086-v1.0-hybrid, gene13900-v1.0-hybrid, gene18443-v1.0-hybrid, gene26422-v1.0-hybrid, gene25442-v1.0-hybrid, gene05836-v1.0-hybrid, gene08580-v1.0-hybrid, gene31853-v1.0-hybrid, gene13299-v1.0-hybrid, gene21705-v1.0-hybrid, gene19588-v1.0-hybrid, gene18637-v1.0-hybrid, gene31643-v1.0-hybrid, gene13632-v1.0-hybrid, gene14630-v1.0-hybrid, gene14684-v1.0-hybrid, gene12726-v1.0-hybrid, gene03690-v1.0-hybrid, gene16504-v1.0-hybrid,
gene26398-v1.0-hybrid, gene01328-v1.0-hybrid, gene29721-v1.0-hybrid, gene20375-v1.0-hybrid, gene22499-v1.0-hybrid, gene20534-v1.0-hybrid, gene20461-v1.0-hybrid, gene17888-v1.0-hybrid, gene23530-v1.0-hybrid, gene07441-v1.0-hybrid, gene30602-v1.0-hybrid, gene14163-v1.0-hybrid, gene28838-v1.0-hybrid, gene32379-v1.0-hybrid, gene28701-v1.0-hybrid, gene18145-v1.0-hybrid, gene12922-v1.0-hybrid, gene02228-v1.0-hybrid, gene09544-v1.0-hybrid, gene23352-v1.0-hybrid, gene18107-v1.0-hybrid, gene26279-v1.0-hybrid, gene01265-v1.0-hybrid, gene10107-v1.0-hybrid, gene14537-v1.0-hybrid,
gene05361-v1.0-hybrid, gene18387-v1.0-hybrid, gene01399-v1.0-hybrid, gene23043-v1.0-hybrid, gene28957-v1.0-hybrid, gene01052-v1.0-hybrid, gene31759-v1.0-hybrid, gene09805-v1.0-hybrid, gene18246-v1.0-hybrid, gene24369-v1.0-hybrid, gene03563-v1.0-hybrid, gene11256-v1.0-hybrid, gene11300-v1.0-hybrid, gene03279-v1.0-hybrid, gene07939-v1.0-hybrid, gene22646-v1.0-hybrid, gene24894-v1.0-hybrid, gene09542-v1.0-hybrid, gene07688-v1.0-hybrid, gene24056-v1.0-hybrid, gene14994-v1.0-hybrid, gene20651-v1.0-hybrid, gene28343-v1.0-hybrid, gene31845-v1.0-hybrid, gene21663-v1.0-hybrid,
gene11572-v1.0-hybrid, gene13080-v1.0-hybrid, gene28321-v1.0-hybrid, gene34391-v1.0-hybrid, gene26190-v1.0-hybrid, gene24882-v1.0-hybrid, gene06441-v1.0-hybrid, gene12044-v1.0-hybrid, gene18807-v1.0-hybrid, gene15289-v1.0-hybrid, gene12352-v1.0-hybrid, gene11995-v1.0-hybrid, gene24035-v1.0-hybrid, gene11871-v1.0-hybrid, gene18861-v1.0-hybrid, gene00602-v1.0-hybrid, gene20832-v1.0-hybrid, gene19994-v1.0-hybrid, gene16695-v1.0-hybrid, gene00628-v1.0-hybrid, gene08771-v1.0-hybrid, gene23717-v1.0-hybrid, gene24975-v1.0-hybrid, gene32199-v1.0-hybrid, gene03493-v1.0-hybrid,
gene02621-v1.0-hybrid, gene26136-v1.0-hybrid, gene31690-v1.0-hybrid, gene08463-v1.0-hybrid, gene32516-v1.0-hybrid, gene31150-v1.0-hybrid, gene09606-v1.0-hybrid, gene01263-v1.0-hybrid, gene04186-v1.0-hybrid, gene31579-v1.0-hybrid, gene24160-v1.0-hybrid, gene11577-v1.0-hybrid, gene29311-v1.0-hybrid, gene10614-v1.0-hybrid, gene22903-v1.0-hybrid, gene17836-v1.0-hybrid, gene21195-v1.0-hybrid, gene06696-v1.0-hybrid, gene09625-v1.0-hybrid, gene13722-v1.0-hybrid, gene10827-v1.0-hybrid, gene31023-v1.0-hybrid, gene24096-v1.0-hybrid, gene02450-v1.0-hybrid, gene21770-v1.0-hybrid,
gene20921-v1.0-hybrid, gene09174-v1.0-hybrid, gene19580-v1.0-hybrid, gene03689-v1.0-hybrid, gene24632-v1.0-hybrid, gene02670-v1.0-hybrid, gene23431-v1.0-hybrid, gene09297-v1.0-hybrid, gene23863-v1.0-hybrid, gene15016-v1.0-hybrid, gene12528-v1.0-hybrid, gene32007-v1.0-hybrid, gene19750-v1.0-hybrid, gene09112-v1.0-hybrid, gene20251-v1.0-hybrid, gene14936-v1.0-hybrid, gene08048-v1.0-hybrid, gene23544-v1.0-hybrid, gene10046-v1.0-hybrid, gene04857-v1.0-hybrid, gene13195-v1.0-hybrid, gene21367-v1.0-hybrid, gene34429-v1.0-hybrid, gene11992-v1.0-hybrid, gene29739-v1.0-hybrid,
gene28208-v1.0-hybrid, gene15222-v1.0-hybrid, gene30882-v1.0-hybrid, gene28947-v1.0-hybrid, gene09858-v1.0-hybrid, gene26135-v1.0-hybrid, gene16137-v1.0-hybrid, gene30967-v1.0-hybrid, gene19519-v1.0-hybrid, gene18837-v1.0-hybrid, gene10617-v1.0-hybrid, gene07968-v1.0-hybrid, gene32129-v1.0-hybrid, gene25579-v1.0-hybrid, gene25718-v1.0-hybrid, gene15338-v1.0-hybrid, gene09067-v1.0-hybrid, gene10960-v1.0-hybrid, gene16168-v1.0-hybrid, gene12578-v1.0-hybrid, gene22109-v1.0-hybrid, gene19486-v1.0-hybrid, gene32426-v1.0-hybrid, gene00185-v1.0-hybrid, gene10849-v1.0-hybrid,
gene04941-v1.0-hybrid, gene10174-v1.0-hybrid, gene24932-v1.0-hybrid, gene09673-v1.0-hybrid, gene25305-v1.0-hybrid, gene07504-v1.0-hybrid, gene08737-v1.0-hybrid, gene12583-v1.0-hybrid, gene20730-v1.0-hybrid, gene01900-v1.0-hybrid, gene12518-v1.0-hybrid, gene31427-v1.0-hybrid, gene30158-v1.0-hybrid, gene08230-v1.0-hybrid, gene26055-v1.0-hybrid, gene07912-v1.0-hybrid, gene22384-v1.0-hybrid, gene08371-v1.0-hybrid, gene01626-v1.0-hybrid, gene00472-v1.0-hybrid
